Pathway: Biosynthesis of vancomycin group antibiotics - Photorhabdus laumondii subsp. laumondii TTO1
KEGG pathway plu01055
Organism: Photorhabdus laumondii subsp. laumondii TTO1 (Prokaryotes > Bacteria > Enterobacteria > Photorhabdus)
Derived from the reference map by orthology, which does not show that the pathway is active here.
Class: Metabolism > Metabolism of terpenoids and polyketides

Reactions
- dTDP-glucose => dTDP-4-oxo-6-deoxy-D-glucose. dTDP-glucose <=> dTDP-4-oxo-6-deoxy-D-glucose + H2O (R06513, EC 4.2.1.46). Catalysed by dTDP-glucose 4,6-dehydratase: rffG (plu4658).
- 3,5-Dihydroxyphenylglyoxylate => 3,5-Dihydroxy-phenylglycine. 3,5-Dihydroxy-phenylglycine + 2-Oxoglutarate <=> 3,5-Dihydroxyphenylglyoxylate + L-Glutamate (R06634, EC 2.6.1.103). Catalysed by (S)-3,5-dihydroxyphenylglycine transaminase: unnamed protein product (plu1105).
- L-Tyrosine + 4-Hydroxyphenylglyoxylate => 3-(4-Hydroxyphenyl)pyruvate + L-4-Hydroxyphenylglycine. 4-Hydroxyphenylglyoxylate + L-Tyrosine <=> L-4-Hydroxyphenylglycine + 3-(4-Hydroxyphenyl)pyruvate (R06626, EC 2.6.1.103). Catalysed by (S)-3,5-dihydroxyphenylglycine transaminase: unnamed protein product.
